Nitrate reduction (denitrification) in Azospirillum lipoferum 4B

Class: Nitrogen metabolism. Proteins placed by automatic annotation (unreviewed entries).

Sub-pathway: dinitrogen from nitrate
Step 4 of 4: nitrous-oxide reductase (EC 1.7.2.4). Genes: nosZ (AZOLI_p20731, G7ZD37)
  N2 + 2 Fe(III)-[cytochrome c] + H2O = nitrous oxide + 2 Fe(II)-[cytochrome c] + 2 H(+) [RHEA:43108]
